Cobalamine/B12 biosynthesis in Devosia A16

Genome GCF_001402915.1 (Alphaproteobacteria); 20 of 24 orthologous groups present.

- CysG, Uroporphyrinogen-III C-methyltransferase (COG0007; EC 2.1.1.107): APS40_RS24050 (WP_055049445.1, 463 aa)
  uroporphyrinogen III + 2 S-adenosyl-L-methionine = precorrin-2 + 2 S-adenosyl-L-homocysteine + H(+)
- CobF, Precorrin-2 methylase (COG2243; EC 2.1.1.130): APS40_RS14425 (WP_055047716.1, 246 aa), APS40_RS14450 (WP_055047721.1, 253 aa)
  precorrin-2 + S-adenosyl-L-methionine = precorrin-3A + S-adenosyl-L-homocysteine + H(+)
- CobJ, Precorrin-3B methylase (COG1010; EC 2.1.1.131): APS40_RS14430 (WP_055047717.1, 591 aa)
  precorrin-3B + S-adenosyl-L-methionine = precorrin-4 + S-adenosyl-L-homocysteine + 3 H(+)
- CobM, Precorrin-4 methylase (COG2875; EC 2.1.1.133;EC 2.1.1.271): APS40_RS14435 (WP_055047718.1, 260 aa)
  precorrin-4 + S-adenosyl-L-methionine = precorrin-5 + S-adenosyl-L-homocysteine; Co-precorrin-4 + S-adenosyl-L-methionine = Co-precorrin-5A + S-adenosyl-L-homocysteine + H(+)
- CobK, Precorrin-6x reductase (COG2099; EC 1.3.1.54): APS40_RS14440 (WP_055047719.1, 241 aa)
  precorrin-6B + NADP(+) = precorrin-6A + NADPH + 2 H(+)
- CobL, Precorrin-6B methylase 1 (COG2241; EC 2.1.1.132): APS40_RS14420 (WP_055047715.1, 451 aa)
  precorrin-6B + 2 S-adenosyl-L-methionine = precorrin-8X + 2 S-adenosyl-L-homocysteine + CO2 + 3 H(+)
- CobL, Precorrin-6B methylase 2 (COG2242; EC 2.1.1.132): APS40_RS14420 (WP_055047715.1, 451 aa)
  precorrin-6B + 2 S-adenosyl-L-methionine = precorrin-8X + 2 S-adenosyl-L-homocysteine + CO2 + 3 H(+)
- CobH, Precorrin-8X methylmutase CbiC/CobH (COG2082; EC 5.4.99.61): APS40_RS14415 (WP_055047714.1, 207 aa)
  precorrin-8X + 3 H(+) = hydrogenobyrinate
- CobB, Cobyrinic acid a,c-diamide synthase (COG1797; EC 6.3.5.9;EC6.3.5.11): APS40_RS14445 (WP_055047720.1, 446 aa)
  hydrogenobyrinate + 2 L-glutamine + 2 ATP + 2 H2O = hydrogenobyrinate a,c-diamide + 2 L-glutamate + 2 ADP + 2 phosphate + 2 H(+); cob(II)yrinate + 2 L-glutamine + 2 ATP + 2 H2O = cob(II)yrinate a,c diamide + 2 L-glutamate + 2 ADP + 2 phosphate + 2 H(+)
- CobN, Cobalamin biosynthesis protein CobN, Mg-chelatase (COG1429; EC 6.6.1.2): APS40_RS14365 (WP_055047704.1, 1295 aa)
  hydrogenobyrinate a,c-diamide + Co(2+) + ATP + H2O = cob(II)yrinate a,c diamide + ADP + phosphate + 5 H(+)
- CobT2, Cobalamin biosynthesis cobaltochelatase CobT subunit (COG4547; EC 6.6.1.2): APS40_RS07630 (WP_055046476.1, 629 aa)
  hydrogenobyrinate a,c-diamide + Co(2+) + ATP + H2O = cob(II)yrinate a,c diamide + ADP + phosphate + 5 H(+)
- BtuR, ATP:corrinoid adenosyltransferase (COG2109; EC 2.5.1.17): APS40_RS14370 (WP_055047705.1, 213 aa)
  (1) 2 cob(II)alamin + reduced [electron-transfer flavoprotein] + 2 ATP = 2 adenosylcob(III)alamin + 2 triphosphate + oxidized [electron-transfer flavoprotein] + 3 H(+). (2) 2 cob(II)yrinate a,c diamide + reduced [electron-transfer flavoprotein] + 2 ATP = 2 adenosylcob(III)yrinate a,c-diamide + 2 triphosphate + oxidized [electron-transfer flavoprotein] + 3 H(+)
- PduO, Cob(II)alamin adenosyltransferase (COG2096; EC 2.5.1.17): APS40_RS07900 (WP_055046520.1, 199 aa)
  (1) 2 cob(II)alamin + reduced [electron-transfer flavoprotein] + 2 ATP = 2 adenosylcob(III)alamin + 2 triphosphate + oxidized [electron-transfer flavoprotein] + 3 H(+). (2) 2 cob(II)yrinate a,c diamide + reduced [electron-transfer flavoprotein] + 2 ATP = 2 adenosylcob(III)yrinate a,c-diamide + 2 triphosphate + oxidized [electron-transfer flavoprotein] + 3 H(+)
- CobQ, Cobyric acid synthase (COG1492; EC 6.3.5.10): APS40_RS14455 (WP_236884108.1, 482 aa)
  adenosylcob(III)yrinate a,c-diamide + 4 L-glutamine + 4 ATP + 4 H2O = adenosylcob(III)yrate + 4 L-glutamate + 4 ADP + 4 phosphate + 4 H(+)
- CbiB, Cobalamin biosynthesis protein CobD/CbiB (COG1270; EC 6.3.1.10): APS40_RS14460 (WP_055047723.1, 317 aa)
  (1) (R)-1-aminopropan-2-yl phosphate + adenosylcob(III)yrate + ATP = adenosylcob(III)inamide phosphate + ADP + phosphate + H(+). (2) (R)-1-aminopropan-2-ol + adenosylcob(III)yrate + ATP = adenosylcob(III)inamide + ADP + phosphate + H(+)
- CobU, Adenosyl cobinamide kinase/adenosyl cobinamide phosphate guanylyltransferase (COG2087; EC 2.7.7.62;EC 2.7.1.156): APS40_RS14465 (WP_055047724.1, 185 aa)
  adenosylcob(III)inamide phosphate + GTP + H(+) = adenosylcob(III)inamide-GDP + diphosphate; (1) adenosylcob(III)inamide + GTP = adenosylcob(III)inamide phosphate + GDP + H(+). (2) adenosylcob(III)inamide + ATP = adenosylcob(III)inamide phosphate + ADP + H(+)
- CobS, Cobalamin synthase CobS (adenosylcobinamide-GDP ribazoletransferase) (COG0368; EC 2.7.8.26): APS40_RS18310 (WP_156342987.1, 284 aa)
  (1) alpha-ribazole + adenosylcob(III)inamide-GDP = adenosylcob(III)alamin + GMP + H(+). (2) alpha-ribazole 5'-phosphate + adenosylcob(III)inamide-GDP = adenosylcob(III)alamin 5'-phosphate + GMP + H(+)
- SirB, Sirohydrochlorin ferrochelatase (COG2138; EC 4.99.1.3): APS40_RS14400 (WP_055047711.1, 423 aa)
  (1) Co-sirohydrochlorin + 2 H(+) = sirohydrochlorin + Co(2+). (2) Co-precorrin-2 + 3 H(+) = precorrin-2 + Co(2+)
- CbiG, Cobalt-precorrin 5A hydrolase (COG2073; EC 3.7.1.12): APS40_RS14430 (WP_055047717.1, 591 aa)
  Co-precorrin-5A + H2O = Co-precorrin-5B + acetaldehyde + H(+)
- CobT, NaMN:DMB phosphoribosyltransferase (COG2038; EC 2.4.2.21): APS40_RS18315 (WP_055048422.1, 337 aa)
  5,6-dimethylbenzimidazole + nicotinate beta-D-ribonucleotide = alpha-ribazole 5'-phosphate + nicotinate + H(+)
Not found in this genome: CobY (COG2266), CbiK (COG4822), CbiD (COG1903), CbiZ (COG1865)
